Organism: Aspergillus phoenicis ATCC 13157. Proteins placed by automatic annotation (unreviewed entries).

Other members. Genes: M752DRAFT_280182 (A0A370P4P2)

Pathway: iron-sulfur cluster biosynthesis (cofactor biosynthesis) in Aspergillus phoenicis ATCC 13157.
